AGORA2 Fusobacterium nucleatum 13 3C: Cell wall biosynthesis
Organism: Fusobacterium nucleatum 13 3C
36 reactions and 21 genes.

- N-Acetyl-D-glucosamine(anhydrous)N-Acetylmuramyl-tripeptide + H2O → L-alanine-D-glutamate-meso-2,6-diaminoheptanedioate + N-Acetyl-D-glucosamine(anhydrous)N-Acetylmuramic acid in the cytosol. N-Acetyl-D-glucosamine(anhydrous)N-Acetylmuramyl-tripeptide amidase, encoded by HMPREF2085_RS04020 or HMPREF2085_RS05360.
- N-Acetyl-D-glucosamine(anhydrous)N-Acetylmuramyl-tetrapeptide + H2O → L-alanine-D-glutamate-meso-2,6-diaminoheptanedioate-D-alanine + N-Acetyl-D-glucosamine(anhydrous)N-Acetylmuramic acid in the cytosol. N-Acetyl-D-glucosamine(anhydrous)N-Acetylmuramyl-tetrapeptide amidase, encoded by HMPREF2085_RS05360 or HMPREF2085_RS04020.
- L-alanine-D-glutamate ⇌ L-alanine-L-glutamate in the cytosol. L-alanyl-gamma-glutamate epimerase (EC 5.1.1.20), encoded by HMPREF2085_RS11795.
- 1,6-anhydrous-N-Acetylmuramyl-tripeptide + H2O → L-alanine-D-glutamate-meso-2,6-diaminoheptanedioate + 1,6-anhydrous-N-Acetylmuramate in the cytosol. anhydrous-N-Acetylmuramyl-tripeptide amidase, encoded by HMPREF2085_RS05360 or HMPREF2085_RS04020.
- 1,6-anhydrous-N-Acetylmuramyl-tetrapeptide + H2O → L-alanine-D-glutamate-meso-2,6-diaminoheptanedioate-D-alanine + 1,6-anhydrous-N-Acetylmuramate in the cytosol. anhydrous-N-Acetylmuramyl-tetrapeptide amidase, encoded by HMPREF2085_RS04020 or HMPREF2085_RS05360.
- Ethanolamine → Acetaldehyde + Ammonium in the cytosol. Ethanolamine ammonia-lyase (EC 4.3.1.7), encoded by HMPREF2085_RS01135 or HMPREF2085_RS01130 or HMPREF2085_RS01140.
- Acetyl-CoA + D-Glucosamine 1-phosphate → N-Acetyl-D-glucosamine 1-phosphate + CoA + H+ in the cytosol. glucosamine-1-phosphate N-acetyltransferase (EC 2.3.1.157), encoded by HMPREF2085_RS00870 and HMPREF2085_RS00870.
- H2O + two disacharide linked murein units, pentapeptide crosslinked tetrapeptide (A2pm->D-ala) (middle of chain) ⇌ D-alanine + two disacharide linked murein units, tetrapeptide corsslinked tetrapeptide (A2pm->D-ala) (middle of chain) in the cytosol. murein D,D-carboxypeptidase (murein5px4p) (periplasm), encoded by HMPREF2085_RS01260.
- 45 D-alanine + 45 ATP + Prenol-45n teichoic acid → 45 AMP + 45 H2O + 45 Diphosphate + Prenol-45n teichoic acid-alanine substituted in the cytosol. D-alanine-polyphosphoribitol ligase, encoded by HMPREF2085_RS02955 and HMPREF2085_RS0112370 and HMPREF2085_RS02950.
- H2O + two linked disacharide pentapeptide and tetrapeptide murein units (uncrosslinked, middle of chain) ⇌ D-alanine + two linked disacharide tetrapeptide murein units (uncrosslinked, middle of chain) in the cytosol. murein D,D-carboxypeptidase (murein5p4p) (periplasm), encoded by HMPREF2085_RS01260.
- 24 D-alanine + 24 ATP + Myristoyllipoteichoic acid (n=24), linked, unsubstituted → 24 AMP + 24 H2O + Myristoyllipoteichoic acid (n=24), linked, D-alanine substituted + 24 Diphosphate in the cytosol. Myristoyl-lipoteichoic acid synthesis n=24 unlinked D-alanine substituted, encoded by HMPREF2085_RS0112370.
- 24 D-alanine + 24 ATP + Palmitoyllipoteichoic acid (n=24), linked, unsubstituted → 24 AMP + 24 H2O + Palmitoyllipoteichoic acid (n=24), linked, D-alanine substituted + 24 Diphosphate in the cytosol. Palmitoyl-lipoteichoic acid synthesis n=24 unlinked D-alanine substituted, encoded by HMPREF2085_RS0112370.
- 24 D-alanine + 24 ATP + Stearoyllipoteichoic acid (n=24), linked, unsubstituted → 24 AMP + 24 H2O + 24 Diphosphate + Stearoyllipoteichoic acid (n=24), linked, D-alanine substituted in the cytosol. Stearoyl-lipoteichoic acid synthesis n=24 unlinked D-alanine substituted, encoded by HMPREF2085_RS0112370.
- Anteisopentadecanoyllipoteichoic acid (n=24), linked, unsubstituted + 24 D-alanine + 24 ATP → Anteisopentadecanoyllipoteichoic acid (n=24), linked, D-alanine substituted + 24 AMP + 24 H2O + 24 Diphosphate in the cytosol. Anteisopentadecanoyl-lipoteichoic acid synthesis n=24 unlinked D-alanine substituted, encoded by HMPREF2085_RS0112370.
- Anteisoheptadecanoyllipoteichoic acid (n=24), linked, unsubstituted + 24 D-alanine + 24 ATP → Anteisoheptadecanoyllipoteichoic acid (n=24), linked, D-alanine substituted + 24 AMP + 24 H2O + 24 Diphosphate in the cytosol. Anteisoheptadecanoyl-lipoteichoic acid synthesis n=24 unlinked D-alanine substituted, encoded by HMPREF2085_RS0112370.
- 24 D-alanine + 24 ATP + Isotetradecanoyllipoteichoic acid (n=24), linked, unsubstituted → 24 AMP + 24 H2O + Isotetradecanoyllipoteichoic acid (n=24), linked, D-alanine substituted + 24 Diphosphate in the cytosol. Isotetradecanoyl-lipoteichoic acid synthesis n=24 unlinked D-alanine substituted, encoded by HMPREF2085_RS0112370.
- 24 D-alanine + 24 ATP + Isopentadecanoyllipoteichoic acid (n=24), linked, unsubstituted → 24 AMP + 24 H2O + Isopentadecanoyllipoteichoic acid (n=24), linked, D-alanine substituted + 24 Diphosphate in the cytosol. Isopentadecanoyl-lipoteichoic acid synthesis n=24 unlinked D-alanine substituted, encoded by HMPREF2085_RS0112370.
- 24 D-alanine + 24 ATP + Isohexadecanoyllipoteichoic acid (n=24), linked, unsubstituted → 24 AMP + 24 H2O + Isohexadecanoyllipoteichoic acid (n=24), linked, D-alanine substituted + 24 Diphosphate in the cytosol. Isohexadecanoyl-lipoteichoic acid synthesis n=24 unlinked D-alanine substituted, encoded by HMPREF2085_RS0112370.
- 24 D-alanine + 24 ATP + Isoheptadecanoyllipoteichoic acid (n=24), linked, unsubstituted → 24 AMP + 24 H2O + Isoheptadecanoyllipoteichoic acid (n=24), linked, D-alanine substituted + 24 Diphosphate in the cytosol. Isoheptadecanoyl-lipoteichoic acid synthesis n=24 unlinked D-alanine substituted, encoded by HMPREF2085_RS0112370.
- H2O + two disacharide linked murein units, tetrapeptide corsslinked tetrapeptide (A2pm->D-ala) (middle of chain) ⇌ two linked disacharide tetrapeptide murein units (uncrosslinked, middle of chain) in the cytosol. murein D,D-endopeptidase (murein4px4p) (periplasm), encoded by HMPREF2085_RS01260.
- H2O + three disacharide linked murein units (tetrapeptide crosslinked tetrapeptide (A2pm->D-ala) & tetrapeptide corsslinked tetrapepti... <Preview truncated at 128 characters> ⇌ three disacharide linked murein units (tetrapeptide crosslinked tetrapeptide (A2pm->D-ala), one uncrosslinked tetrapaptide) (mid... <Preview truncated at 128 characters> in the cytosol. murein D,D-endopeptidase (murein4px4px4p) (periplasm), encoded by HMPREF2085_RS01260.
- D-Glucosamine 1-phosphate ⇌ D-Glucosamine 6-phosphate in the cytosol. phosphoglucosamine mutase (EC 5.4.2.10), encoded by HMPREF2085_RS05215.
- dTDP-4-dehydro-6-deoxy-alpha-D-glucose(2-) → dTDP-4-dehydro-6-deoxy-L-mannose(2-) in the cytosol. DTDP-4-Dehydrorhamnose 3, 5-Epimerase (EC 5.1.3.13), no gene assigned.
- D-Alanyl-D-alanine + ATP + UDP-N-acetylmuramoyl-L-alanyl-gamma-D-glutamyl-L-lysine ⇌ ADP + H+ + phosphate + UDP-N-acetylmuramoyl-L-alanyl-gamma-D-glutamyl-L-lysyl-D-alanyl-D-alanine in the cytosol. UDP-N-acetylmuramoyl-L-alanyl-D-glutamyl-L-lysine:alanyl-D-alanine, encoded by HMPREF2085_RS11225.
- UDP-N-acetylmuramoyl-L-alanyl-gamma-D-glutamyl-L-lysyl-D-alanyl-D-alanine + Undecaprenyl phosphate → Undecaprenyl-diphospho-N-acetylmuramoyl-L-alanyl-gamma-D-glutamyl-L-lysyl-D-alanyl-D-alanine + UMP in the cytosol. phospho-N-acetylmuramoyl-pentapeptide-transferase (gamma-glutamate) (EC 2.7.8.13), encoded by HMPREF2085_RS11220.
- Undecaprenyl-diphospho-N-acetylmuramoyl-L-alanyl-gamma-D-glutamyl-L-lysyl-D-alanyl-D-alanine + UDP-N-acetyl-alpha-D-glucosamine(2-) → H+ + Undecaprenyl-diphospho-N-acetylmuramoyl-(N-acetylglucosamine)-L-alanyl-gamma-D-glutamyl-L-lysyl-D-alanyl-D-alanine + UDP in the cytosol. UDP-N-acetylglucosamine-N-acetylmuramyl-(pentapeptide)pyrophosphoryl-undecaprenol N-acetylglucosamine transferase (EC 2.4.1.227), encoded by HMPREF2085_RS11210.
- H+ + NADPH + UDP-N-acetyl-3-O-(1-carboxyvinyl)-D-glucosamine → NADP+ + UDP-N-acetylmuramate in the cytosol. UDP-N-acetylenolpyruvoylglucosamine reductase (EC 1.1.1.158), encoded by HMPREF2085_RS11200.
- L-alanine + ATP + UDP-N-acetylmuramate → ADP + H+ + phosphate + UDP-N-acetylmuramoyl-L-alanine in the cytosol. UDP-N-acetylmuramoyl-L-alanine synthetase (EC 6.3.2.8), encoded by HMPREF2085_RS11205.
- ATP + D-Glutamate + UDP-N-acetylmuramoyl-L-alanine → ADP + H+ + phosphate + UDP-N-acetylmuramoyl-L-alanyl-D-glutamate in the cytosol. UDP-N-acetylmuramoyl-L-alanyl-D-glutamate synthetase (EC 6.3.2.9), encoded by HMPREF2085_RS11215.
- meso-2,6-Diaminoheptanedioate + ATP + UDP-N-acetylmuramoyl-L-alanyl-D-glutamate → ADP + H+ + phosphate + UDP-N-acetylmuramoyl-L-alanyl-D-gamma-glutamyl-meso-2,6-diaminopimelate in the cytosol. UDP-N-acetylmuramoyl-L-alanyl-D-glutamyl-meso-2,6-diaminopimelate synthetase (EC 6.3.2.13), no gene assigned.
- D-Alanyl-D-alanine + ATP + UDP-N-acetylmuramoyl-L-alanyl-D-gamma-glutamyl-meso-2,6-diaminopimelate → ADP + H+ + phosphate + UDP-N-acetylmuramoyl-L-alanyl-D-glutamyl-meso-2,6-diaminopimeloyl-D-alanyl-D-alanine in the cytosol. UDP-N-acetylmuramoyl-L-alanyl-D-glutamyl-meso-2,6-diaminopimeloyl-D-alanyl-D-alanine synthetase (EC 6.3.2.15), encoded by HMPREF2085_RS11225.
- Undecaprenyl phosphate + UDP-N-acetylmuramoyl-L-alanyl-D-glutamyl-meso-2,6-diaminopimeloyl-D-alanyl-D-alanine → Undecaprenyl-diphospho-N-acetylmuramoyl-L-alanyl-D-glutamyl-meso-2,6-diaminopimeloyl-D-alanyl-D-alanine + UMP in the cytosol. phospho-N-acetylmuramoyl-pentapeptide-transferase (meso-2,6-diaminopimelate) (EC 2.7.8.13), encoded by HMPREF2085_RS11220.
- UDP-N-acetyl-alpha-D-glucosamine(2-) + Undecaprenyl-diphospho-N-acetylmuramoyl-L-alanyl-D-glutamyl-meso-2,6-diaminopimeloyl-D-alanyl-D-alanine → H+ + Undecaprenyl-diphospho-N-acetylmuramoyl-(N-acetylglucosamine)-L-ala-D-glu-meso-2,6-diaminopimeloyl-D-ala-D-ala + UDP in the cytosol. UDP-N-acetylglucosamine-N-acetylmuramyl-(pentapeptide)pyrophosphoryl-undecaprenol N-acetylglucosamine transferase (EC 2.4.1.227), encoded by HMPREF2085_RS11210.
- Peptidoglycan polymer (n-1 subunits) + H+ + Undecaprenyl-diphospho-N-acetylmuramoyl-(N-acetylglucosamine)-L-ala-D-glu-meso-2,6-diaminopimeloyl-D-ala-D-ala → Peptidoglycan polymer (n subunits) + CO2 + Undecaprenyl diphosphate in the cytosol. Peptidoglycan subunit synthesis, encoded by HMPREF2085_RS09710.
- H2O + Undecaprenyl diphosphate → H+ + phosphate + Undecaprenyl phosphate in the cytosol. undecaprenyl-diphosphatase (EC 3.6.1.27), encoded by HMPREF2085_RS02875.
- H2O + UDP-N-acetylmuramoyl-L-alanyl-D-gamma-glutamyl-meso-2,6-diaminopimelate-D-alanine → D-alanine + UDP-N-acetylmuramoyl-L-alanyl-D-gamma-glutamyl-meso-2,6-diaminopimelate in the cytosol. UDP-N-acetylmuramoyl-L-alanyl-D-gamma-glutamyl-meso-2,6-diaminopimelate-D-alanine L,D-carboxypeptidase, encoded by HMPREF2085_RS02195.